Organism: Eucalyptus grandis
Source: MapMan bin assignment (PLAZA 5.0)

Genes assigned to this bin (2):
- Eucgr.L02859
- LOC104431170 (uncharacterized protein At4g33100)

MapMan bin: Lipid metabolism > glycerolipid biosynthesis > phosphatidylethanolamine > mitochondrial phosphatidylserine decarboxylation pathway > phosphatidylserine-transfer-dependent route > UPS2-Mdm35 phospholipid transfer complex > component Mdm35
Identifier: 5.2.4.3.1.1.2
Parent bin: Lipid metabolism > glycerolipid biosynthesis > phosphatidylethanolamine > mitochondrial phosphatidylserine decarboxylation pathway > phosphatidylserine-transfer-dependent route > UPS2-Mdm35 phospholipid transfer complex
